Galactose metabolism in Mastigocoleus testarum BC008

Class: Carbohydrate metabolism. Proteins placed by automatic annotation (unreviewed entries).

Member: UDP-glucose 4-epimerase (EC 5.1.3.2). Genes: BC008_23820 (A0A0V7ZP11), BC008_25290 (A0A0V7ZPA8)
  UDP-alpha-D-glucose = UDP-alpha-D-galactose [RHEA:22168]
